Cell wall biosynthesis in Paeniclostridium sordellii R32668
Subsystem of AGORA2 Paeniclostridium sordellii R32668, a genome-scale metabolic model of Paeniclostridium sordellii R32668, version 2.01. It holds 36 reactions and 21 genes.
Reactions are grouped by the subsystem they have in other AGORA2 strains.

1. CDP-glycerol polyglycerophosphate glycerophosphotransferase (CDPGLYCGPT)
   N-Acetyl-beta-D-mannosaminyl-1,4-N-acetyl-D- glucosaminyldiphosphoundecaprenol + 45 CDPglycerol <=> 45 CMP + 45 H+ + Prenol-45n teichoic acid  (cytoplasm)
   MetaNetX MNXR28650

2. D-alanine-polyphosphoribitol ligase (ALAPGPL)
   45 D-alanine + 45 ATP + Prenol-45n teichoic acid => 45 AMP + 45 H2O + 45 Diphosphate + Prenol-45n teichoic acid-alanine substituted  (cytoplasm)
   Genes: Paeniclostridium_sordellii_R32668__.RAST.CDS.364 and Paeniclostridium_sordellii_R32668__.RAST.CDS.365 and Paeniclostridium_sordellii_R32668__.RAST.CDS.362 and Paeniclostridium_sordellii_R32668__.RAST.CDS.366
   MetaNetX MNXR28649

3. Teichoic acid D-alanine substituted export (TECAAE)
   Peptidoglycan polymer (n-1 subunits) + Prenol-45n teichoic acid-alanine substituted <=> glycerol teichoic acid (n=45), linked, D-ala substituted + Undecaprenyl phosphate  (cytoplasm)
   MetaNetX MNXR28654

4. UDP-N-acetylglucosamine:undecaprenylphosphate N-acetylglucosamine -1-phosphate transferase (ACGAMT), EC 2.7.8.33
   UDP-N-acetyl-alpha-D-glucosamine(2-) + Undecaprenyl phosphate => UMP + Undecaprenyl diphospho N-acetyl-glucosamine  (cytoplasm)
   MetaNetX MNXR81467

5. Minor teichoic acid synthesis (n=30) (TECA4S)
   H2O + 30 UDP-N-acetyl-D-galactosamine(2-) + 30 UDPglucose <=> minor teichoic acid (acetylgalactosamine glucose phosphate, n=30) + 30 UDP + 30 UMP  (cytoplasm)
   MetaNetX MNXR84311

6. phospho-N-acetylmuramoyl-pentapeptide-transferase (gamma-glutamate) (PAPPT2), EC 2.7.8.13
   UDP-N-acetylmuramoyl-L-alanyl-gamma-D-glutamyl-L-lysyl-D-alanyl-D-alanine + Undecaprenyl phosphate => Undecaprenyl-diphospho-N-acetylmuramoyl-L-alanyl-gamma-D-glutamyl-L-lysyl-D-alanyl-D-alanine + UMP  (cytoplasm)
   Genes: Paeniclostridium_sordellii_R32668__.RAST.CDS.2506
   MetaNetX MNXR55822

7. UDP-N-acetylglucosamine-N-acetylmuramyl-(pentapeptide)pyrophosphoryl-undecaprenol N-acetylglucosamine transferase (UAGPT2), EC 2.4.1.227
   Undecaprenyl-diphospho-N-acetylmuramoyl-L-alanyl-gamma-D-glutamyl-L-lysyl-D-alanyl-D-alanine + UDP-N-acetyl-alpha-D-glucosamine(2-) => H+ + Undecaprenyl-diphospho-N-acetylmuramoyl-(N-acetylglucosamine)-L-alanyl-gamma-D-glutamyl-L-lysyl-D-alanyl-D-alanine + UDP  (cytoplasm)
   Genes: Paeniclostridium_sordellii_R32668__.RAST.CDS.2509
   MetaNetX MNXR55984

8. phospho-N-acetylmuramoyl-pentapeptide-transferase (meso-2,6-diaminopimelate) (PAPPT3), EC 2.7.8.13
   Undecaprenyl phosphate + UDP-N-acetylmuramoyl-L-alanyl-D-glutamyl-meso-2,6-diaminopimeloyl-D-alanyl-D-alanine => Undecaprenyl-diphospho-N-acetylmuramoyl-L-alanyl-D-glutamyl-meso-2,6-diaminopimeloyl-D-alanyl-D-alanine + UMP  (cytoplasm)
   Genes: Paeniclostridium_sordellii_R32668__.RAST.CDS.2506
   MetaNetX MNXR4101

9. UDP-N-acetylglucosamine-N-acetylmuramyl-(pentapeptide)pyrophosphoryl-undecaprenol N-acetylglucosamine transferase (UAGPT3), EC 2.4.1.227
   UDP-N-acetyl-alpha-D-glucosamine(2-) + Undecaprenyl-diphospho-N-acetylmuramoyl-L-alanyl-D-glutamyl-meso-2,6-diaminopimeloyl-D-alanyl-D-alanine => H+ + Undecaprenyl-diphospho-N-acetylmuramoyl-(N-acetylglucosamine)-L-ala-D-glu-meso-2,6-diaminopimeloyl-D-ala-D-ala + UDP  (cytoplasm)
   Genes: Paeniclostridium_sordellii_R32668__.RAST.CDS.2509
   MetaNetX MNXR55985

10. Peptidoglycan subunit synthesis (PEPGLY)
   Peptidoglycan polymer (n-1 subunits) + H+ + Undecaprenyl-diphospho-N-acetylmuramoyl-(N-acetylglucosamine)-L-ala-D-glu-meso-2,6-diaminopimeloyl-D-ala-D-ala => Peptidoglycan polymer (n subunits) + CO2 + Undecaprenyl diphosphate  (cytoplasm)
   Genes: Paeniclostridium_sordellii_R32668__.RAST.CDS.3041 or Paeniclostridium_sordellii_R32668__.RAST.CDS.1108 or Paeniclostridium_sordellii_R32668__.RAST.CDS.318
   MetaNetX MNXR67415

11. undecaprenyl-diphosphatase (UDCPDP), EC 3.6.1.27
   H2O + Undecaprenyl diphosphate => H+ + phosphate + Undecaprenyl phosphate  (cytoplasm)
   Genes: Paeniclostridium_sordellii_R32668__.RAST.CDS.421
   MetaNetX MNXR55989

12. Teichoic acid glucose substituted export (TECAGE)
   Peptidoglycan polymer (n-1 subunits) + Prenol-45n teichoic acid-glucose substituted <=> glycerol teichoic acid (n=45), linked, glucose substituted + Undecaprenyl phosphate  (cytoplasm)
   MetaNetX MNXR28653

13. Teichoic acid unsubstituted export (TECAUE)
   Peptidoglycan polymer (n-1 subunits) + Prenol-45n teichoic acid <=> glycerol teichoic acid (n=45), linked, unsubstituted + Undecaprenyl phosphate  (cytoplasm)
   MetaNetX MNXR28652

14. Polyglycerol-phosphate alpha-glucosyltransferase (PGPGT)
   Prenol-45n teichoic acid + 45 UDPglucose <=> 45 H+ + Prenol-45n teichoic acid-glucose substituted + 45 UDP  (cytoplasm)
   MetaNetX MNXR80491

15. glucosamine-1-phosphate N-acetyltransferase (G1PACT), EC 2.3.1.157
   Acetyl-CoA + D-Glucosamine 1-phosphate => N-Acetyl-D-glucosamine 1-phosphate + CoA + H+  (cytoplasm)
   Genes: Paeniclostridium_sordellii_R32668__.RAST.CDS.3452 and Paeniclostridium_sordellii_R32668__.RAST.CDS.3452
   MetaNetX MNXR2417

16. 3-hydroxybutyryl-CoA dehydrogenase (HBCD), EC 1.1.1.157
   3-hydroxyadipyl-CoA + NAD+ => 2 H+ + NADH + 3-Oxoadipyl-CoA  (cytoplasm)

17. Hexadecanoyl(palmitoyl)-glycerol-3-phosphate O-acyltransferase (HDG3PACT)
   Glycerol 3-phosphate + fa6coa,Iso-C16:0 CoA Isohexadecanoyl-CoA <=> 1-hexadecanoyl-sn-glycerol 3-phosphate + CoA  (cytoplasm)
   Genes: Paeniclostridium_sordellii_R32668__.RAST.CDS.2583 and Paeniclostridium_sordellii_R32668__.RAST.CDS.2530
   MetaNetX MNXR80496

18. phosphoglucosamine mutase (PGAMT), EC 5.4.2.10
   D-Glucosamine 1-phosphate <=> D-Glucosamine 6-phosphate  (cytoplasm)
   Genes: Paeniclostridium_sordellii_R32668__.RAST.CDS.3169
   MetaNetX MNXR4183

19. Stearoyl-glycerol-3-phosphate O-acyltransferase (SGAT)
   Glycerol 3-phosphate + Stearoyl-CoA (n-C18:0CoA) => 1-octadecanoyl-sn-glycerol 3-phosphate + CoA  (cytoplasm)
   Genes: Paeniclostridium_sordellii_R32668__.RAST.CDS.2583 and Paeniclostridium_sordellii_R32668__.RAST.CDS.2530
   MetaNetX MNXR92341

20. Tetradecanoyl-CoA(myristoyl)-glycerol-3-phosphate O-acyltransferase (TDG3PACT)
   Glycerol 3-phosphate + Tetradecanoyl-CoA (n-C14:0CoA) <=> 1-tetradecanoyl-sn-glycerol 3-phosphate + CoA  (cytoplasm)
   Genes: Paeniclostridium_sordellii_R32668__.RAST.CDS.2583 and Paeniclostridium_sordellii_R32668__.RAST.CDS.2530
   MetaNetX MNXR28660

21. Myristoyl-lipoteichoic acid synthesis n=24 unlinked D-alanine substituted (TECA3S140)
   24 D-alanine + 24 ATP + Myristoyllipoteichoic acid (n=24), linked, unsubstituted => 24 AMP + 24 H2O + Myristoyllipoteichoic acid (n=24), linked, D-alanine substituted + 24 Diphosphate  (cytoplasm)
   Genes: Paeniclostridium_sordellii_R32668__.RAST.CDS.362
   MetaNetX MNXR94336

22. Palmitoyl-lipoteichoic acid synthesis n=24 unlinked D-alanine substituted (TECA3S160)
   24 D-alanine + 24 ATP + Palmitoyllipoteichoic acid (n=24), linked, unsubstituted => 24 AMP + 24 H2O + Palmitoyllipoteichoic acid (n=24), linked, D-alanine substituted + 24 Diphosphate  (cytoplasm)
   Genes: Paeniclostridium_sordellii_R32668__.RAST.CDS.362
   MetaNetX MNXR28773

23. Stearoyl-lipoteichoic acid synthesis n=24 unlinked D-alanine substituted (TECA3S180)
   24 D-alanine + 24 ATP + Stearoyllipoteichoic acid (n=24), linked, unsubstituted => 24 AMP + 24 H2O + 24 Diphosphate + Stearoyllipoteichoic acid (n=24), linked, D-alanine substituted  (cytoplasm)
   Genes: Paeniclostridium_sordellii_R32668__.RAST.CDS.362
   MetaNetX MNXR28775

24. Anteisopentadecanoyl-lipoteichoic acid synthesis n=24 unlinked D-alanine substituted (TECA3SAI15)
   Anteisopentadecanoyllipoteichoic acid (n=24), linked, unsubstituted + 24 D-alanine + 24 ATP => Anteisopentadecanoyllipoteichoic acid (n=24), linked, D-alanine substituted + 24 AMP + 24 H2O + 24 Diphosphate  (cytoplasm)
   Genes: Paeniclostridium_sordellii_R32668__.RAST.CDS.362
   MetaNetX MNXR80543

25. Anteisoheptadecanoyl-lipoteichoic acid synthesis n=24 unlinked D-alanine substituted (TECA3SAI17)
   Anteisoheptadecanoyllipoteichoic acid (n=24), linked, unsubstituted + 24 D-alanine + 24 ATP => Anteisoheptadecanoyllipoteichoic acid (n=24), linked, D-alanine substituted + 24 AMP + 24 H2O + 24 Diphosphate  (cytoplasm)
   Genes: Paeniclostridium_sordellii_R32668__.RAST.CDS.362
   MetaNetX MNXR28777

26. Isotetradecanoyl-lipoteichoic acid synthesis n=24 unlinked D-alanine substituted (TECA3SI14)
   24 D-alanine + 24 ATP + Isotetradecanoyllipoteichoic acid (n=24), linked, unsubstituted => 24 AMP + 24 H2O + Isotetradecanoyllipoteichoic acid (n=24), linked, D-alanine substituted + 24 Diphosphate  (cytoplasm)
   Genes: Paeniclostridium_sordellii_R32668__.RAST.CDS.362
   MetaNetX MNXR28778

27. Isopentadecanoyl-lipoteichoic acid synthesis n=24 unlinked D-alanine substituted (TECA3SI15)
   24 D-alanine + 24 ATP + Isopentadecanoyllipoteichoic acid (n=24), linked, unsubstituted => 24 AMP + 24 H2O + Isopentadecanoyllipoteichoic acid (n=24), linked, D-alanine substituted + 24 Diphosphate  (cytoplasm)
   Genes: Paeniclostridium_sordellii_R32668__.RAST.CDS.362
   MetaNetX MNXR28779

28. Isohexadecanoyl-lipoteichoic acid synthesis n=24 unlinked D-alanine substituted (TECA3SI16)
   24 D-alanine + 24 ATP + Isohexadecanoyllipoteichoic acid (n=24), linked, unsubstituted => 24 AMP + 24 H2O + Isohexadecanoyllipoteichoic acid (n=24), linked, D-alanine substituted + 24 Diphosphate  (cytoplasm)
   Genes: Paeniclostridium_sordellii_R32668__.RAST.CDS.362
   MetaNetX MNXR28781

29. Isoheptadecanoyl-lipoteichoic acid synthesis n=24 unlinked D-alanine substituted (TECA3SI17)
   24 D-alanine + 24 ATP + Isoheptadecanoyllipoteichoic acid (n=24), linked, unsubstituted => 24 AMP + 24 H2O + Isoheptadecanoyllipoteichoic acid (n=24), linked, D-alanine substituted + 24 Diphosphate  (cytoplasm)
   Genes: Paeniclostridium_sordellii_R32668__.RAST.CDS.362
   MetaNetX MNXR28776

30. UDP-N-acetylenolpyruvoylglucosamine reductase (UAPGR), EC 1.1.1.158
   H+ + NADPH + UDP-N-acetyl-3-O-(1-carboxyvinyl)-D-glucosamine => NADP+ + UDP-N-acetylmuramate  (cytoplasm)
   Genes: Paeniclostridium_sordellii_R32668__.RAST.CDS.2976
   MetaNetX MNXR55988

31. UDP-N-acetylmuramoyl-L-alanine synthetase (UAMAS), EC 6.3.2.8
   L-alanine + ATP + UDP-N-acetylmuramate => ADP + H+ + phosphate + UDP-N-acetylmuramoyl-L-alanine  (cytoplasm)
   Genes: Paeniclostridium_sordellii_R32668__.RAST.CDS.3455
   MetaNetX MNXR55986

32. UDP-N-acetylmuramoyl-L-alanyl-D-glutamate synthetase (UAMAGS), EC 6.3.2.9
   ATP + D-Glutamate + UDP-N-acetylmuramoyl-L-alanine => ADP + H+ + phosphate + UDP-N-acetylmuramoyl-L-alanyl-D-glutamate  (cytoplasm)
   Genes: Paeniclostridium_sordellii_R32668__.RAST.CDS.2507
   MetaNetX MNXR5205

33. UDP-N-acetylmuramoyl-L-alanyl-D-glutamyl-meso-2,6-diaminopimelate synthetase (UAAGDS), EC 6.3.2.13
   meso-2,6-Diaminoheptanedioate + ATP + UDP-N-acetylmuramoyl-L-alanyl-D-glutamate => ADP + H+ + phosphate + UDP-N-acetylmuramoyl-L-alanyl-D-gamma-glutamyl-meso-2,6-diaminopimelate  (cytoplasm)
   Genes: Paeniclostridium_sordellii_R32668__.RAST.CDS.2495
   MetaNetX MNXR5186

34. UDP-N-acetylmuramoyl-L-alanyl-D-glutamyl-meso-2,6-diaminopimeloyl-D-alanyl-D-alanine synthetase (UGMDDS), EC 6.3.2.15
   D-Alanyl-D-alanine + ATP + UDP-N-acetylmuramoyl-L-alanyl-D-gamma-glutamyl-meso-2,6-diaminopimelate => ADP + H+ + phosphate + UDP-N-acetylmuramoyl-L-alanyl-D-glutamyl-meso-2,6-diaminopimeloyl-D-alanyl-D-alanine  (cytoplasm)
   MetaNetX MNXR5251

35. Undecaprenyl diphosphate synthase (UDCPDPS), EC 2.5.1.31
   Farnesyl diphosphate + 8 Isopentenyl diphosphate => 8 Diphosphate + Undecaprenyl diphosphate  (cytoplasm)
   Genes: Paeniclostridium_sordellii_R32668__.RAST.CDS.2196 or Paeniclostridium_sordellii_R32668__.RAST.CDS.2463
   MetaNetX MNXR55990

36. URFGTT, EC 2.1.1.-
   2-Octaprenyl-6-methoxy-1,4-benzoquinone + S-Adenosyl-L-methionine => 2-Octaprenyl-3-methyl-6-methoxy-1,4-benzoquinone + S-Adenosyl-L-homocysteine + H+  (cytoplasm)
   Genes: Paeniclostridium_sordellii_R32668__.RAST.CDS.248
   MetaNetX MNXR56039

Genes: Paeniclostridium_sordellii_R32668__.RAST.CDS.364, Paeniclostridium_sordellii_R32668__.RAST.CDS.365, Paeniclostridium_sordellii_R32668__.RAST.CDS.362, Paeniclostridium_sordellii_R32668__.RAST.CDS.366, Paeniclostridium_sordellii_R32668__.RAST.CDS.3452, Paeniclostridium_sordellii_R32668__.RAST.CDS.2583, Paeniclostridium_sordellii_R32668__.RAST.CDS.2530, Paeniclostridium_sordellii_R32668__.RAST.CDS.2506, Paeniclostridium_sordellii_R32668__.RAST.CDS.3041, Paeniclostridium_sordellii_R32668__.RAST.CDS.1108, Paeniclostridium_sordellii_R32668__.RAST.CDS.318, Paeniclostridium_sordellii_R32668__.RAST.CDS.3169, Paeniclostridium_sordellii_R32668__.RAST.CDS.2495, Paeniclostridium_sordellii_R32668__.RAST.CDS.2509, Paeniclostridium_sordellii_R32668__.RAST.CDS.2507, Paeniclostridium_sordellii_R32668__.RAST.CDS.3455, Paeniclostridium_sordellii_R32668__.RAST.CDS.2976, Paeniclostridium_sordellii_R32668__.RAST.CDS.421, Paeniclostridium_sordellii_R32668__.RAST.CDS.2196, Paeniclostridium_sordellii_R32668__.RAST.CDS.2463, Paeniclostridium_sordellii_R32668__.RAST.CDS.248